MapMan bin: Cellular respiration > tricarboxylic acid cycle > succinate dehydrogenase complex > assembly > flavinylation factor (SDHAF2)
Species: Asparagus officinalis
Database: MapMan bin assignment (PLAZA 5.0)
Identifier: 2.3.6.2.1
Parent bin: Cellular respiration > tricarboxylic acid cycle > succinate dehydrogenase complex > assembly

Genes assigned to this bin (1):
- evm.TU.AsparagusV1_01.1912.V1.1
